Organism: Streptococcus canis. Proteins placed by automatic annotation (unreviewed entries).

Sub-pathway: GMP from XMP (L-Gln route)
Step 1 of 1: GMP synthase (glutamine-hydrolyzing) (EC 6.3.5.2). Genes: guaA (FMV2238Y02_22500, A0A3P5XSL7)
  XMP + L-glutamine + ATP + H2O = GMP + L-glutamate + AMP + diphosphate + 2 H(+) [RHEA:11680]

Pathway: GMP biosynthesis (purine metabolism) in Streptococcus canis.
